Organism: Domibacillus epiphyticus. Proteins placed by automatic annotation (unreviewed entries).

Sub-pathway: L-homoserine from L-aspartate
Step 1 of 3: aspartate kinase (EC 2.7.2.4). Genes: BTO28_11665 (A0A1V2A6S0), BTO28_00965 (A0A1V2ACS1)
  L-aspartate + ATP = 4-phospho-L-aspartate + ADP [RHEA:23776]
Step 2 of 3: aspartate-semialdehyde dehydrogenase (EC 1.2.1.11). Genes: asd (BTO28_00960, A0A1V2ACS3)
  L-aspartate 4-semialdehyde + phosphate + NADP(+) = 4-phospho-L-aspartate + NADPH + H(+) [RHEA:24284]
Step 3 of 3: homoserine dehydrogenase (EC 1.1.1.3). Genes: BTO28_13880 (A0A1V2A578)
  L-homoserine + NADP(+) = L-aspartate 4-semialdehyde + NADPH + H(+) [RHEA:15761]

Sub-pathway: L-methionine from L-homocysteine (MetH route)
Step 1 of 1: methionine synthase (EC 2.1.1.13). Genes: BTO28_03965 (A0A1V2AAT5)
  (6S)-5-methyl-5,6,7,8-tetrahydrofolate + L-homocysteine = (6S)-5,6,7,8-tetrahydrofolate + L-methionine [RHEA:11172]

Sub-pathway: O-acetyl-L-homoserine from L-homoserine
Step 1 of 1: homoserine O-acetyltransferase (EC 2.3.1.31). Genes: metAA (BTO28_03735, A0A1V2AAP6)
  L-homoserine + acetyl-CoA = O-acetyl-L-homoserine + CoA [RHEA:13701]

Pathway: L-methionine biosynthesis via de novo pathway (amino-acid biosynthesis) in Domibacillus epiphyticus.
